Cagra.1225s0083 targets
Capsella grandiflora, PlantRegMap

Method: promoter motif matches that lie in conserved elements or pass the FunTFBS conservation filter

Targets with a functional binding site (FunTFBS) (239):
Cagra.0026s0050, Cagra.0050s0124, Cagra.0050s0125, Cagra.0084s0052, Cagra.0084s0089, Cagra.0086s0045, Cagra.0086s0051, Cagra.0114s0010, Cagra.0133s0057, Cagra.0179s0041, Cagra.0202s0041, Cagra.0228s0010, Cagra.0228s0011, Cagra.0248s0025, Cagra.0268s0020, Cagra.0288s0006, Cagra.0288s0007, Cagra.0288s0009, Cagra.0316s0072, Cagra.0334s0009, Cagra.0334s0020, Cagra.0342s0008, Cagra.0342s0058, Cagra.0352s0034, Cagra.0380s0055,
Cagra.0380s0056, Cagra.0402s0038, Cagra.0407s0004, Cagra.0410s0012, Cagra.0448s0005, Cagra.0448s0009, Cagra.0495s0065, Cagra.0534s0013, Cagra.0534s0014, Cagra.0534s0016, Cagra.0534s0021, Cagra.0537s0024, Cagra.0537s0025, Cagra.0542s0035, Cagra.0551s0018, Cagra.0562s0040, Cagra.0562s0052, Cagra.0570s0025, Cagra.0578s0017, Cagra.0578s0085, Cagra.0605s0060, Cagra.0608s0014, Cagra.0612s0017, Cagra.0635s0032, Cagra.0664s0049,
Cagra.0664s0078, Cagra.0666s0010, Cagra.0666s0019, Cagra.0684s0012, Cagra.0684s0035, Cagra.0686s0071, Cagra.0686s0072, Cagra.0698s0022, Cagra.0701s0030, Cagra.0712s0013, Cagra.0716s0019, Cagra.0736s0008, Cagra.0736s0023, Cagra.0736s0024, Cagra.0736s0029, Cagra.0799s0080, Cagra.0799s0086, Cagra.0812s0002, Cagra.0824s0036, Cagra.0846s0008, Cagra.0846s0009, Cagra.0851s0003, Cagra.0876s0023, Cagra.0876s0027, Cagra.0909s0030,
Cagra.0917s0037, Cagra.0917s0038, Cagra.0917s0042, Cagra.0922s0008, Cagra.0925s0016, Cagra.0925s0064, Cagra.0926s0073, Cagra.0993s0061, Cagra.0993s0062, Cagra.1013s0028, Cagra.10175s0001, Cagra.10221s0015, Cagra.10304s0010, Cagra.10304s0011, Cagra.1062s0061, Cagra.11017s0002, Cagra.1157s0029, Cagra.1157s0032, Cagra.11598s0009, Cagra.1194s0033, Cagra.1225s0096, Cagra.1225s0122, Cagra.1226s0092, Cagra.1268s0020, Cagra.12804s0009,
Cagra.12804s0010, Cagra.13056s0008, Cagra.13424s0003, Cagra.13424s0011, Cagra.1365s0067, Cagra.1365s0068, Cagra.1365s0110, Cagra.1365s0111, Cagra.13768s0014, Cagra.1383s0048, Cagra.1383s0078, Cagra.1393s0007, Cagra.1399s0010, Cagra.1433s0007, Cagra.14982s0006, Cagra.1517s0047, Cagra.1549s0005, Cagra.16217s0001, Cagra.1626s0057, Cagra.1629s0059, Cagra.1632s0025, Cagra.1637s0002, Cagra.1637s0003, Cagra.1637s0004, Cagra.1642s0087,
Cagra.1671s0051, Cagra.1671s0316, Cagra.1671s0354, Cagra.1681s0005, Cagra.1681s0051, Cagra.1696s0038, Cagra.1714s0008, Cagra.1725s0081, Cagra.1757s0006, Cagra.1777s0003, Cagra.1777s0026, Cagra.1777s0027, Cagra.18121s0015, Cagra.1822s0074, Cagra.1961s0001, Cagra.1968s0115, Cagra.2026s0020, Cagra.21102s0002, Cagra.2186s0002, Cagra.2235s0018, Cagra.2238s0035, Cagra.2238s0091, Cagra.2306s0018, Cagra.2331s0002, Cagra.2346s0018,
Cagra.2350s0019, Cagra.2350s0040, Cagra.2369s0003, Cagra.2374s0052, Cagra.2374s0064, Cagra.2381s0003, Cagra.2381s0004, Cagra.23907s0011, Cagra.23907s0012, Cagra.23907s0015, Cagra.2418s0018, Cagra.2418s0019, Cagra.2420s0016, Cagra.2460s0012, Cagra.2495s0019, Cagra.2524s0003, Cagra.2524s0004, Cagra.2564s0024, Cagra.2622s0039, Cagra.2625s0004, Cagra.2636s0016, Cagra.2692s0024, Cagra.2783s0002, Cagra.2848s0041, Cagra.2897s0008,
Cagra.2925s0015, Cagra.2968s0003, Cagra.2991s0032, Cagra.2991s0055, Cagra.3060s0002, Cagra.3135s0002, Cagra.3166s0049, Cagra.3467s0001, Cagra.3474s0023, Cagra.3501s0013, Cagra.3501s0034, Cagra.3501s0138, Cagra.3527s0042, Cagra.3641s0008, Cagra.3691s0001, Cagra.3957s0004, Cagra.4006s0011, Cagra.4006s0038, Cagra.4031s0027, Cagra.4093s0019, Cagra.4138s0013, Cagra.4170s0002, Cagra.4195s0005, Cagra.4290s0003, Cagra.4326s0005,
Cagra.4326s0006, Cagra.4326s0007, Cagra.4395s0015, Cagra.4395s0212, Cagra.4395s0213, Cagra.4396s0047, Cagra.4396s0053, Cagra.4622s0012, Cagra.4694s0013, Cagra.4894s0004, Cagra.5118s0027, Cagra.5476s0004, Cagra.5476s0005, Cagra.5557s0007, Cagra.5641s0006, Cagra.5641s0031, Cagra.5647s0018, Cagra.5647s0023, Cagra.6034s0004, Cagra.6152s0006, Cagra.6263s0010, Cagra.6777s0019, Cagra.6777s0024, Cagra.6788s0009, Cagra.6845s0053,
Cagra.6942s0015, Cagra.6943s0002, Cagra.7234s0004, Cagra.7352s0013, Cagra.7526s0029, Cagra.8004s0002, Cagra.8284s0003, Cagra.8367s0003, Cagra.8452s0001, Cagra.8452s0002, Cagra.8563s0001, Cagra.8563s0002, Cagra.9070s0001, Cagra.9785s0005

Targets with a motif in a conserved element (871):
Cagra.0003s0009 Cagra.0004s0027 Cagra.0005s0004 Cagra.0007s0003 Cagra.0007s0036 Cagra.0007s0063 Cagra.0007s0068 Cagra.0026s0001 Cagra.0026s0047 Cagra.0026s0054 Cagra.0050s0010 Cagra.0050s0026 Cagra.0050s0027 Cagra.0050s0047 Cagra.0050s0052 Cagra.0050s0088 Cagra.0050s0098 Cagra.0050s0099 Cagra.0056s0003 Cagra.0056s0004 Cagra.0056s0028 Cagra.0062s0040 Cagra.0062s0041 Cagra.0068s0004 Cagra.0068s0010
Cagra.0068s0011 Cagra.0068s0013 Cagra.0077s0001 Cagra.0077s0004 Cagra.0083s0005 Cagra.0084s0033 Cagra.0084s0041 Cagra.0084s0054 Cagra.0084s0064 Cagra.0086s0017 Cagra.0086s0033 Cagra.0090s0023 Cagra.0090s0027 Cagra.0094s0011 Cagra.0096s0024 Cagra.0096s0034 Cagra.0096s0066 Cagra.0096s0080 Cagra.0110s0013 Cagra.0114s0028 Cagra.0114s0031 Cagra.0114s0047 Cagra.0114s0056 Cagra.0114s0069 Cagra.0133s0022
Cagra.0133s0058 Cagra.0133s0068 Cagra.0133s0091 Cagra.0133s0100 Cagra.0133s0123 Cagra.0134s0010 Cagra.0134s0016 Cagra.0147s0010 Cagra.0147s0012 Cagra.0147s0032 Cagra.0147s0042 Cagra.0154s0021 Cagra.0154s0027 Cagra.0154s0037 Cagra.0157s0002 Cagra.0167s0012 Cagra.0179s0044 Cagra.0193s0004 Cagra.0202s0003 Cagra.0202s0037 Cagra.0202s0047 Cagra.0205s0001 Cagra.0205s0002 Cagra.0210s0006 Cagra.0218s0005
Cagra.0228s0016 Cagra.0239s0015 Cagra.0239s0022 Cagra.0239s0025 Cagra.0239s0052 Cagra.0239s0053 Cagra.0239s0079 Cagra.0244s0007 Cagra.0248s0015 Cagra.0248s0033 Cagra.0248s0073 Cagra.0248s0101 Cagra.0248s0105 Cagra.0248s0109 Cagra.0255s0010 Cagra.0255s0024 Cagra.0255s0025 Cagra.0255s0035 Cagra.0259s0005 Cagra.0259s0007 Cagra.0263s0007 Cagra.0268s0022 Cagra.0268s0024 Cagra.0288s0004 Cagra.0316s0007
Cagra.0316s0049 Cagra.0316s0064 Cagra.0316s0075 Cagra.0316s0084 Cagra.0334s0002 Cagra.0334s0030 Cagra.0334s0031 Cagra.0338s0025 Cagra.0342s0003 Cagra.0342s0005 Cagra.0342s0015 Cagra.0342s0017 Cagra.0342s0038 Cagra.0342s0050 Cagra.0380s0030 Cagra.0380s0042 Cagra.0380s0047 Cagra.0381s0004 Cagra.0381s0013 Cagra.0389s0001 Cagra.0402s0014 Cagra.0410s0014 Cagra.0430s0021 Cagra.0430s0056 Cagra.0430s0057
Cagra.0434s0034 Cagra.0434s0037 Cagra.0434s0040 Cagra.0434s0053 Cagra.0434s0063 Cagra.0434s0064 Cagra.0444s0001 Cagra.0447s0006 Cagra.0447s0013 Cagra.0483s0012 Cagra.0483s0064 Cagra.0483s0065 Cagra.0483s0066 Cagra.0483s0078 Cagra.0487s0012 Cagra.0487s0015 Cagra.0487s0016 Cagra.0487s0021 Cagra.0495s0028 Cagra.0495s0061 Cagra.0534s0048 Cagra.0535s0007 Cagra.0542s0010 Cagra.0542s0044 Cagra.0542s0058
Cagra.0551s0002 Cagra.0551s0003 Cagra.0551s0028 Cagra.0551s0060 Cagra.0551s0064 Cagra.0562s0001 Cagra.0562s0037 Cagra.0562s0055 Cagra.0566s0010 Cagra.0568s0040 Cagra.0568s0105 Cagra.0568s0112 Cagra.0568s0116 Cagra.0568s0125 Cagra.0568s0140 Cagra.0568s0156 Cagra.0568s0162 Cagra.0568s0166 Cagra.0569s0001 Cagra.0569s0014 Cagra.0569s0015 Cagra.0569s0016 Cagra.0570s0042 Cagra.0578s0002 Cagra.0594s0010
Cagra.0605s0006 Cagra.0605s0043 Cagra.0605s0044 Cagra.0605s0066 Cagra.0605s0072 Cagra.0605s0107 Cagra.0608s0003 Cagra.0612s0018 Cagra.0612s0024 Cagra.0612s0050 Cagra.0612s0070 Cagra.0612s0088 Cagra.0612s0093 Cagra.0622s0018 Cagra.0629s0013 Cagra.0629s0014 Cagra.0629s0024 Cagra.0635s0030 Cagra.0645s0015 Cagra.0664s0018 Cagra.0664s0019 Cagra.0664s0026 Cagra.0664s0048 Cagra.0664s0069 Cagra.0664s0071
Cagra.0664s0083 Cagra.0664s0084 Cagra.0666s0008 Cagra.0666s0012 Cagra.0666s0013 Cagra.0666s0017 Cagra.0666s0042 Cagra.0682s0001 Cagra.0684s0027 Cagra.0686s0024 Cagra.0686s0075 Cagra.0686s0076 Cagra.0686s0079 Cagra.0690s0029 Cagra.0691s0003 Cagra.0691s0006 Cagra.0698s0009 Cagra.0698s0010 Cagra.0698s0029 Cagra.0701s0022 Cagra.0701s0025 Cagra.0712s0019 Cagra.0712s0024 Cagra.0712s0034 Cagra.0716s0003
Cagra.0716s0071 Cagra.0751s0007 Cagra.0751s0023 Cagra.0753s0007 Cagra.0753s0013 Cagra.0799s0038 Cagra.0799s0079 Cagra.0799s0094 Cagra.0807s0002 Cagra.0807s0005 Cagra.0812s0025 Cagra.0812s0030 Cagra.0821s0003 Cagra.0824s0023 Cagra.0824s0027 Cagra.0824s0051 Cagra.0834s0011 Cagra.0839s0006 Cagra.0839s0007 Cagra.0844s0017 Cagra.0844s0029 Cagra.0844s0047 Cagra.0860s0024 Cagra.0876s0007 Cagra.0876s0015
Cagra.0876s0039 Cagra.0888s0019 Cagra.0888s0030 Cagra.0888s0031 Cagra.0891s0018 Cagra.0891s0038 Cagra.0891s0039 Cagra.0891s0041 Cagra.0891s0042 Cagra.0891s0043 Cagra.0891s0081 Cagra.0891s0082 Cagra.0891s0089 Cagra.0891s0095 Cagra.0897s0015 Cagra.0897s0016 Cagra.0897s0033 Cagra.0897s0043 Cagra.0897s0082 Cagra.0906s0015 Cagra.0914s0001 Cagra.0917s0016 Cagra.0917s0017 Cagra.0917s0019 Cagra.0917s0031
Cagra.0917s0055 Cagra.0917s0069 Cagra.0917s0070 Cagra.0926s0009 Cagra.0926s0024 Cagra.0926s0052 Cagra.0946s0024 Cagra.0946s0032 Cagra.0952s0001 Cagra.0964s0008 Cagra.0993s0006 Cagra.0993s0007 Cagra.0993s0014 Cagra.0993s0034 Cagra.0993s0039 Cagra.0993s0057 Cagra.0993s0059 Cagra.0993s0060 Cagra.0993s0077 Cagra.0998s0011 Cagra.10015s0001 Cagra.1004s0009 Cagra.1013s0001 Cagra.1013s0046 Cagra.1013s0049
Cagra.1013s0051 Cagra.10221s0002 Cagra.10221s0024 Cagra.1036s0023 Cagra.1036s0040 Cagra.1036s0057 Cagra.1036s0070 Cagra.1036s0072 Cagra.10427s0001 Cagra.10427s0019 Cagra.10427s0038 Cagra.1043s0012 Cagra.1043s0017 Cagra.10445s0012 Cagra.1060s0003 Cagra.1062s0023 Cagra.1062s0025 Cagra.1062s0047 Cagra.10726s0013 Cagra.1078s0004 Cagra.1078s0020 Cagra.10840s0006 Cagra.1085s0021 Cagra.1085s0046 Cagra.1085s0056
Cagra.1097s0008 Cagra.11216s0003 Cagra.11254s0004 Cagra.1125s0012 Cagra.1125s0022 Cagra.1131s0005 Cagra.1131s0006 Cagra.1136s0010 Cagra.1136s0012 Cagra.1136s0013 Cagra.11546s0004 Cagra.11546s0006 Cagra.11546s0014 Cagra.1157s0011 Cagra.11598s0006 Cagra.11598s0007 Cagra.1189s0014 Cagra.1189s0047 Cagra.1194s0009 Cagra.1194s0037 Cagra.1194s0049 Cagra.1194s0062 Cagra.1194s0074 Cagra.1202s0001 Cagra.1211s0017
Cagra.1216s0013 Cagra.1225s0079 Cagra.1225s0085 Cagra.1225s0110 Cagra.1226s0045 Cagra.1226s0059 Cagra.1226s0060 Cagra.1232s0009 Cagra.12428s0007 Cagra.12450s0003 Cagra.1255s0005 Cagra.1261s0019 Cagra.1264s0013 Cagra.12686s0005 Cagra.1268s0004 Cagra.1268s0006 Cagra.1268s0013 Cagra.1269s0002 Cagra.1301s0004 Cagra.13025s0008 Cagra.1305s0012 Cagra.1305s0022 Cagra.1310s0008 Cagra.13170s0007 Cagra.1317s0042
Cagra.1317s0043 Cagra.1317s0048 Cagra.1317s0061 Cagra.1336s0009 Cagra.13389s0005 Cagra.13424s0006 Cagra.13574s0001 Cagra.13578s0001 Cagra.1361s0009 Cagra.1361s0024 Cagra.1361s0056 Cagra.1361s0067 Cagra.1365s0012 Cagra.1365s0051 Cagra.1365s0052 Cagra.1365s0069 Cagra.1365s0113 Cagra.1372s0034 Cagra.13768s0016 Cagra.1378s0010 Cagra.1383s0010 Cagra.1383s0011 Cagra.1383s0019 Cagra.1383s0028 Cagra.1383s0030
Cagra.1390s0001 Cagra.1393s0001 Cagra.1393s0002 Cagra.1393s0003 Cagra.13960s0005 Cagra.1398s0006 Cagra.1398s0029 Cagra.1398s0045 Cagra.14002s0001 Cagra.14151s0006 Cagra.14303s0002 Cagra.1456s0004 Cagra.14571s0002 Cagra.15036s0042 Cagra.15036s0044 Cagra.15036s0058 Cagra.1504s0022 Cagra.1504s0042 Cagra.1504s0043 Cagra.1504s0056 Cagra.1504s0057 Cagra.1504s0068 Cagra.1504s0069 Cagra.1504s0070 Cagra.1508s0013
Cagra.1508s0057 Cagra.1508s0078 Cagra.1508s0103 Cagra.1508s0120 Cagra.1508s0142 Cagra.1508s0158 Cagra.1511s0008 Cagra.15158s0002 Cagra.1517s0004 Cagra.1517s0028 Cagra.1517s0029 Cagra.1517s0040 Cagra.1535s0005 Cagra.1535s0014 Cagra.1535s0020 Cagra.1561s0003 Cagra.1561s0004 Cagra.1561s0043 Cagra.1561s0044 Cagra.1561s0046 Cagra.1561s0048 Cagra.1561s0053 Cagra.1561s0054 Cagra.1562s0017 Cagra.1562s0034
Cagra.15822s0009 Cagra.15822s0010 Cagra.15822s0013 Cagra.1597s0019 Cagra.1618s0014 Cagra.1629s0021 Cagra.1629s0063 Cagra.1629s0080 Cagra.1632s0026 Cagra.1632s0035 Cagra.1642s0004 Cagra.1642s0041 Cagra.1642s0082 Cagra.1642s0085 Cagra.1642s0105 Cagra.1648s0001 Cagra.1655s0010 Cagra.1655s0056 Cagra.1658s0001 Cagra.1659s0004 Cagra.16630s0004 Cagra.16630s0009 Cagra.1664s0001 Cagra.1670s0024 Cagra.1671s0003
Cagra.1671s0017 Cagra.1671s0025 Cagra.1671s0036 Cagra.1671s0049 Cagra.1671s0105 Cagra.1671s0116 Cagra.1671s0166 Cagra.1671s0251 Cagra.1671s0252 Cagra.1671s0275 Cagra.1671s0287 Cagra.1671s0297 Cagra.1671s0318 Cagra.16771s0003 Cagra.16778s0005 Cagra.1681s0010 Cagra.1681s0034 Cagra.1695s0001 Cagra.1695s0026 Cagra.1696s0035 Cagra.1696s0036 Cagra.1696s0056 Cagra.1696s0057 Cagra.1714s0011 Cagra.1718s0011
Cagra.1725s0009 Cagra.1725s0054 Cagra.1725s0059 Cagra.1725s0076 Cagra.1725s0084 Cagra.1725s0089 Cagra.1725s0108 Cagra.1725s0124 Cagra.1725s0130 Cagra.1725s0133 Cagra.1742s0004 Cagra.1742s0012 Cagra.1742s0016 Cagra.1742s0022 Cagra.1742s0023 Cagra.1742s0048 Cagra.1742s0051 Cagra.1744s0001 Cagra.1752s0002 Cagra.1757s0009 Cagra.1772s0013 Cagra.1777s0002 Cagra.1777s0008 Cagra.18223s0002 Cagra.1822s0005
Cagra.1822s0006 Cagra.1822s0062 Cagra.1838s0029 Cagra.1850s0024 Cagra.1850s0039 Cagra.1884s0011 Cagra.1884s0012 Cagra.1945s0003 Cagra.1953s0001 Cagra.1960s0008 Cagra.1961s0013 Cagra.1961s0058 Cagra.1968s0042 Cagra.1968s0057 Cagra.1968s0092 Cagra.1968s0112 Cagra.1968s0128 Cagra.1968s0148 Cagra.1968s0151 Cagra.1995s0006 Cagra.1995s0008 Cagra.2007s0042 Cagra.2026s0019 Cagra.2098s0070 Cagra.2098s0071
Cagra.2098s0076 Cagra.2117s0042 Cagra.2117s0065 Cagra.2129s0013 Cagra.2129s0014 Cagra.2145s0001 Cagra.2145s0002 Cagra.2151s0007 Cagra.21650s0004 Cagra.2171s0014 Cagra.2174s0001 Cagra.2175s0019 Cagra.2179s0036 Cagra.2179s0038 Cagra.2179s0039 Cagra.2179s0051 Cagra.2197s0024 Cagra.2197s0034 Cagra.21986s0006 Cagra.21986s0008 Cagra.21986s0009 Cagra.2231s0028 Cagra.2235s0035 Cagra.2236s0008 Cagra.2236s0045
Cagra.2238s0030 Cagra.2238s0050 Cagra.2238s0104 Cagra.2240s0009 Cagra.2240s0020 Cagra.2240s0021 Cagra.2240s0023 Cagra.2248s0017 Cagra.2252s0001 Cagra.2252s0010 Cagra.2252s0012 Cagra.2281s0005 Cagra.22847s0002 Cagra.2306s0006 Cagra.2306s0007 Cagra.2306s0019 Cagra.2306s0026 Cagra.2315s0006 Cagra.2342s0003 Cagra.2346s0010 Cagra.2346s0013 Cagra.2350s0022 Cagra.2350s0086 Cagra.2350s0090 Cagra.2364s0001
Cagra.2374s0065 Cagra.2383s0010 Cagra.24049s0001 Cagra.2418s0024 Cagra.2418s0030 Cagra.2438s0030 Cagra.2438s0031 Cagra.2438s0040 Cagra.2438s0042 Cagra.24395s0002 Cagra.2440s0002 Cagra.2460s0048 Cagra.2460s0050 Cagra.2471s0020 Cagra.2471s0038 Cagra.2471s0039 Cagra.2471s0054 Cagra.2481s0008 Cagra.2489s0008 Cagra.2494s0002 Cagra.2494s0003 Cagra.2495s0029 Cagra.2515s0033 Cagra.2515s0048 Cagra.2515s0052
Cagra.2515s0053 Cagra.2515s0056 Cagra.2515s0057 Cagra.2515s0074 Cagra.2516s0012 Cagra.2519s0018 Cagra.2519s0021 Cagra.2519s0027 Cagra.2564s0012 Cagra.25917s0002 Cagra.25917s0003 Cagra.25917s0006 Cagra.25917s0014 Cagra.2622s0001 Cagra.2625s0005 Cagra.26283s0001 Cagra.2641s0008 Cagra.2641s0011 Cagra.2641s0013 Cagra.2641s0018 Cagra.2692s0002 Cagra.2692s0008 Cagra.2692s0026 Cagra.2776s0005 Cagra.2776s0006
Cagra.2848s0013 Cagra.2848s0088 Cagra.2848s0089 Cagra.2897s0006 Cagra.2897s0023 Cagra.2897s0024 Cagra.2935s0009 Cagra.2951s0001 Cagra.2961s0002 Cagra.2961s0021 Cagra.2961s0022 Cagra.2961s0038 Cagra.2991s0009 Cagra.2991s0010 Cagra.2991s0011 Cagra.2991s0028 Cagra.2991s0034 Cagra.3138s0002 Cagra.3166s0007 Cagra.3198s0002 Cagra.3217s0013 Cagra.3262s0002 Cagra.3285s0006 Cagra.3325s0009 Cagra.3346s0003
Cagra.3346s0009 Cagra.3346s0029 Cagra.3356s0001 Cagra.3356s0002 Cagra.3356s0059 Cagra.3366s0013 Cagra.3373s0008 Cagra.3373s0043 Cagra.3373s0060 Cagra.3418s0002 Cagra.3418s0004 Cagra.3418s0008 Cagra.3467s0005 Cagra.3467s0040 Cagra.3501s0010 Cagra.3501s0067 Cagra.3501s0099 Cagra.3501s0122 Cagra.3501s0157 Cagra.3517s0004 Cagra.3517s0017 Cagra.3519s0022 Cagra.3519s0023 Cagra.3519s0032 Cagra.3519s0033
Cagra.3527s0004 Cagra.3527s0013 Cagra.3527s0031 Cagra.3528s0007 Cagra.3598s0005 Cagra.3598s0008 Cagra.3598s0010 Cagra.3598s0011 Cagra.3598s0017 Cagra.3631s0014 Cagra.3631s0015 Cagra.3696s0014 Cagra.3706s0003 Cagra.3745s0010 Cagra.3807s0052 Cagra.3822s0002 Cagra.3954s0024 Cagra.3976s0003 Cagra.4003s0013 Cagra.4003s0014 Cagra.4003s0022 Cagra.4003s0047 Cagra.4031s0015 Cagra.4031s0024 Cagra.4031s0036
Cagra.4082s0031 Cagra.4082s0032 Cagra.4091s0014 Cagra.4093s0017 Cagra.4153s0009 Cagra.4153s0010 Cagra.4190s0002 Cagra.4190s0003 Cagra.4237s0016 Cagra.4237s0017 Cagra.4237s0018 Cagra.4243s0014 Cagra.4243s0019 Cagra.4290s0008 Cagra.4290s0018 Cagra.4290s0021 Cagra.4318s0002 Cagra.4354s0006 Cagra.4395s0027 Cagra.4395s0030 Cagra.4395s0059 Cagra.4395s0169 Cagra.4395s0171 Cagra.4395s0196 Cagra.4396s0006
Cagra.4396s0017 Cagra.4396s0044 Cagra.4396s0068 Cagra.4399s0010 Cagra.4456s0003 Cagra.4553s0022 Cagra.4610s0006 Cagra.4686s0005 Cagra.4686s0008 Cagra.4686s0018 Cagra.4694s0004 Cagra.4714s0005 Cagra.4845s0007 Cagra.4849s0015 Cagra.4894s0008 Cagra.4894s0019 Cagra.4894s0020 Cagra.4894s0025 Cagra.4894s0026 Cagra.4909s0001 Cagra.4909s0008 Cagra.4909s0032 Cagra.4909s0050 Cagra.4923s0003 Cagra.4923s0007
Cagra.5070s0022 Cagra.5118s0017 Cagra.5118s0024 Cagra.5120s0015 Cagra.5222s0005 Cagra.5249s0004 Cagra.5253s0002 Cagra.5323s0008 Cagra.5414s0036 Cagra.5414s0063 Cagra.5494s0007 Cagra.5525s0001 Cagra.5588s0005 Cagra.5627s0006 Cagra.5641s0047 Cagra.5641s0059 Cagra.5647s0004 Cagra.5647s0016 Cagra.5650s0004 Cagra.5742s0007 Cagra.5742s0017 Cagra.5770s0008 Cagra.5961s0001 Cagra.5961s0006 Cagra.6011s0011
Cagra.6034s0001 Cagra.6034s0002 Cagra.6054s0003 Cagra.6133s0010 Cagra.6133s0021 Cagra.6133s0030 Cagra.6133s0034 Cagra.6160s0007 Cagra.6160s0037 Cagra.6170s0006 Cagra.6170s0013 Cagra.6197s0015 Cagra.6254s0003 Cagra.6254s0008 Cagra.6254s0009 Cagra.6254s0012 Cagra.6254s0013 Cagra.6254s0024 Cagra.6254s0033 Cagra.6321s0007 Cagra.6400s0002 Cagra.6414s0003 Cagra.6594s0011 Cagra.6624s0027 Cagra.6624s0028
Cagra.6624s0041 Cagra.6652s0005 Cagra.6757s0004 Cagra.6767s0002 Cagra.6857s0003 Cagra.6942s0028 Cagra.6943s0001 Cagra.6943s0013 Cagra.7055s0010 Cagra.7094s0022 Cagra.7234s0003 Cagra.7286s0010 Cagra.7286s0011 Cagra.7286s0012 Cagra.7354s0008 Cagra.7354s0011 Cagra.7354s0012 Cagra.7393s0005 Cagra.7393s0012 Cagra.7526s0020 Cagra.7623s0002 Cagra.7623s0004 Cagra.7865s0011 Cagra.7974s0002 Cagra.8024s0008
Cagra.8164s0004 Cagra.8415s0002 Cagra.8418s0002 Cagra.8632s0012 Cagra.8632s0013 Cagra.8874s0008 Cagra.8874s0012 Cagra.8967s0011 Cagra.9017s0004 Cagra.9017s0005 Cagra.9128s0003 Cagra.9501s0009 Cagra.9501s0016 Cagra.9536s0002 Cagra.9566s0006 Cagra.9568s0001 Cagra.9568s0007 Cagra.9616s0001 Cagra.9785s0004 Cagra.9785s0006 Cagra.9801s0010
